A KEGG organism pathway
Organism: Flagellimonas sp. CMM7 (Prokaryotes > Bacteria > Bacteroidota > Flagellimonas)
Derived from the reference map by orthology, which does not show that the pathway is active here.

Reactions
* (2R)-3-Sulfolactate <=> 3-Sulfopyruvate. (2R)-3-Sulfolactate + NAD+ <=> 3-Sulfopyruvate + NADH + H+ (R07136, EC 1.1.1.37). Catalysed by malate dehydrogenase: mdh (LV704_13370).

Other genes on the map
* LV704_10965: LLM class flavin-dependent oxidoreductase [K26058; EC 1.14.14.181]

Name of this pathway: Sulfoquinovose metabolism - Flagellimonas sp. CMM7
KEGG pathway flb00566
